IMP biosynthesis via de novo pathway in Novosphingobium subterraneum

Class: Purine metabolism. Proteins placed by automatic annotation (unreviewed entries).

Sub-pathway: IMP from 5-formamido-1-(5-phospho-D-ribosyl)imidazole-4-carboxamide
Step 1 of 1: IMP cyclohydrolase (EC 3.5.4.10); phosphoribosylaminoimidazolecarboxamide formyltransferase (EC 2.1.2.3). Genes: purH (NJ75_01631, A0A0B8ZNE1)
  IMP + H2O = 5-formamido-1-(5-phospho-D-ribosyl)imidazole-4-carboxamide [RHEA:18445]
  (6R)-10-formyltetrahydrofolate + 5-amino-1-(5-phospho-beta-D-ribosyl)imidazole-4-carboxamide = 5-formamido-1-(5-phospho-D-ribosyl)imidazole-4-carboxamide + (6S)-5,6,7,8-tetrahydrofolate [RHEA:22192]

Sub-pathway: N(1)-(5-phospho-D-ribosyl)glycinamide from 5-phospho-alpha-D-ribose 1-diphosphate
Step 1 of 2: amidophosphoribosyltransferase (EC 2.4.2.14). Genes: purF (NJ75_02053, A0A0B8ZKI0)
  5-phospho-beta-D-ribosylamine + L-glutamate + diphosphate = 5-phospho-alpha-D-ribose 1-diphosphate + L-glutamine + H2O [RHEA:14905]
Step 2 of 2: phosphoribosylamine--glycine ligase (EC 6.3.4.13). Genes: purD (NJ75_01557, A0A0B9AAU0)
  5-phospho-beta-D-ribosylamine + glycine + ATP = N(1)-(5-phospho-beta-D-ribosyl)glycinamide + ADP + phosphate + H(+) [RHEA:17453]

Sub-pathway: N(2)-formyl-N(1)-(5-phospho-D-ribosyl)glycinamide from N(1)-(5-phospho-D-ribosyl)glycinamide (10-formyl THF route)
Step 1 of 1: phosphoribosylglycinamide formyltransferase 1 (EC 2.1.2.2). Genes: purN (NJ75_01296, A0A0B8ZP30)
  N(1)-(5-phospho-beta-D-ribosyl)glycinamide + (6R)-10-formyltetrahydrofolate = N(2)-formyl-N(1)-(5-phospho-beta-D-ribosyl)glycinamide + (6S)-5,6,7,8-tetrahydrofolate + H(+) [RHEA:15053]

Sub-pathway: 5-amino-1-(5-phospho-D-ribosyl)imidazole from N(2)-formyl-N(1)-(5-phospho-D-ribosyl)glycinamide
Step 1 of 2: phosphoribosylformylglycinamidine synthase (EC 6.3.5.3). Genes: purL (NJ75_00572, A0A0B9AEP1), purS (NJ75_01429, A0A0B9AFZ1)
  N(2)-formyl-N(1)-(5-phospho-beta-D-ribosyl)glycinamide + L-glutamine + ATP + H2O = 2-formamido-N(1)-(5-O-phospho-beta-D-ribosyl)acetamidine + L-glutamate + ADP + phosphate + H(+) [RHEA:17129]
Step 1 of 2: phosphoribosylformylglycinamidine synthase (EC 6.3.5.3); glutaminase (EC 3.5.1.2). Genes: purQ (NJ75_01428, A0A0B9ACA0)
  N(2)-formyl-N(1)-(5-phospho-beta-D-ribosyl)glycinamide + L-glutamine + ATP + H2O = 2-formamido-N(1)-(5-O-phospho-beta-D-ribosyl)acetamidine + L-glutamate + ADP + phosphate + H(+) [RHEA:17129]
  L-glutamine + H2O = L-glutamate + NH4(+) [RHEA:15889]
Step 2 of 2: phosphoribosylformylglycinamidine cyclo-ligase (EC 6.3.3.1). Genes: purM (NJ75_01297, A0A0B8ZYH5)
  2-formamido-N(1)-(5-O-phospho-beta-D-ribosyl)acetamidine + ATP = 5-amino-1-(5-phospho-beta-D-ribosyl)imidazole + ADP + phosphate + H(+) [RHEA:23032]

Sub-pathway: 5-amino-1-(5-phospho-D-ribosyl)imidazole-4-carboxylate from 5-amino-1-(5-phospho-D-ribosyl)imidazole (N5-CAIR route)
Step 1 of 2: 5-(carboxyamino)imidazole ribonucleotide synthase (EC 6.3.4.18). Genes: purK (NJ75_03784, A0A0B8ZK92)
  5-amino-1-(5-phospho-beta-D-ribosyl)imidazole + hydrogencarbonate + ATP = 5-carboxyamino-1-(5-phospho-D-ribosyl)imidazole + ADP + phosphate + 2 H(+) [RHEA:19317]
Step 2 of 2: 5-(carboxyamino)imidazole ribonucleotide mutase (EC 5.4.99.18). Genes: purE (NJ75_03785, A0A0B8ZYX1)
  5-carboxyamino-1-(5-phospho-D-ribosyl)imidazole + H(+) = 5-amino-1-(5-phospho-D-ribosyl)imidazole-4-carboxylate [RHEA:13193]

Sub-pathway: 5-amino-1-(5-phospho-D-ribosyl)imidazole-4-carboxamide from 5-amino-1-(5-phospho-D-ribosyl)imidazole-4-carboxylate
Step 1 of 2: phosphoribosylaminoimidazolesuccinocarboxamide synthase (EC 6.3.2.6). Genes: purC (NJ75_01434, A0A0B9AFZ4)
  5-amino-1-(5-phospho-D-ribosyl)imidazole-4-carboxylate + L-aspartate + ATP = (2S)-2-[5-amino-1-(5-phospho-beta-D-ribosyl)imidazole-4-carboxamido]succinate + ADP + phosphate + 2 H(+) [RHEA:22628]
Step 2 of 2: adenylosuccinate lyase (EC 4.3.2.2). Genes: NJ75_02180 (A0A0B8ZJW6)
  (2S)-2-[5-amino-1-(5-phospho-beta-D-ribosyl)imidazole-4-carboxamido]succinate = 5-amino-1-(5-phospho-beta-D-ribosyl)imidazole-4-carboxamide + fumarate [RHEA:23920]
  N(6)-(1,2-dicarboxyethyl)-AMP = fumarate + AMP [RHEA:16853]

Sub-pathway: formate from 10-formyl-5,6,7,8-tetrahydrofolate
Step 1 of 1: formyltetrahydrofolate deformylase (EC 3.5.1.10). Genes: purU (NJ75_00786, A0A0B9A049)
  (6R)-10-formyltetrahydrofolate + H2O = (6S)-5,6,7,8-tetrahydrofolate + formate + H(+) [RHEA:19833]
